Dimethylallyl diphosphate biosynthesis in Lachnellula subtilissima

Class: Isoprenoid biosynthesis. Proteins placed by automatic annotation (unreviewed entries).

Sub-pathway: dimethylallyl diphosphate from isopentenyl diphosphate
Step 1 of 1: isopentenyl-diphosphate Delta-isomerase (EC 5.3.3.2). Genes: idi1 (LSUB1_G000260, A0A8H8UHH8)
  isopentenyl diphosphate = dimethylallyl diphosphate [RHEA:23284]
